Organism: Commensalibacter papalotli (ex Servin-Garciduenas et al. 2014). Proteins placed by automatic annotation (unreviewed entries).

Member: D-alanine--D-alanine ligase (EC 6.3.2.4). Genes: ddl (COMX_00055, W7DT40)
  2 D-alanine + ATP = D-alanyl-D-alanine + ADP + phosphate + H(+) [RHEA:11224]
Member: UDP-N-acetylmuramate dehydrogenase (EC 1.3.1.98). Genes: murB (COMX_00060, W7E4T4)
  UDP-N-acetyl-alpha-D-muramate + NADP(+) = UDP-N-acetyl-3-O-(1-carboxyvinyl)-alpha-D-glucosamine + NADPH + H(+) [RHEA:12248]
Member: UDP-N-acetylmuramoyl-L-alanine--D-glutamate ligase (EC 6.3.2.9). Genes: murD (COMX_00080, W7DT59)
  UDP-N-acetyl-alpha-D-muramoyl-L-alanine + D-glutamate + ATP = UDP-N-acetyl-alpha-D-muramoyl-L-alanyl-D-glutamate + ADP + phosphate + H(+) [RHEA:16429]
Member: UDP-N-acetylglucosamine 1-carboxyvinyltransferase (EC 2.5.1.7). Genes: murA (COMX_06675, W7DWF8)
  phosphoenolpyruvate + UDP-N-acetyl-alpha-D-glucosamine = UDP-N-acetyl-3-O-(1-carboxyvinyl)-alpha-D-glucosamine + phosphate [RHEA:18681]
Member: UDP-N-acetylmuramate--L-alanine ligase (EC 6.3.2.8). Genes: murC (COMX_00065, W7DLE8)
  UDP-N-acetyl-alpha-D-muramate + L-alanine + ATP = UDP-N-acetyl-alpha-D-muramoyl-L-alanine + ADP + phosphate + H(+) [RHEA:23372]
Member: UDP-N-acetylmuramoyl-L-alanyl-D-glutamate--2,6-diaminopimelate ligase (EC 6.3.2.13). Genes: murE (COMX_00095, W7DV27)
  UDP-N-acetyl-alpha-D-muramoyl-L-alanyl-D-glutamate + meso-2,6-diaminopimelate + ATP = UDP-N-acetyl-alpha-D-muramoyl-L-alanyl-gamma-D-glutamyl-meso-2,6-diaminopimelate + ADP + phosphate + H(+) [RHEA:23676]
Member: peptidoglycan glycosyltransferase (EC 2.4.99.28). Genes: COMX_07965 (W7DKQ1), COMX_05685 (W7DPD0), mrdB (COMX_01125, W7E050)
  [GlcNAc-(1->4)-Mur2Ac(oyl-L-Ala-gamma-D-Glu-L-Lys-D-Ala-D-Ala)](n)-di-trans,octa-cis-undecaprenyl diphosphate + beta-D-GlcNAc-(1->4)-Mur2Ac(oyl-L-Ala-gamma-D-Glu-L-Lys-D-Ala-D-Ala)-di-trans,octa-cis-undecaprenyl diphosphate = [GlcNAc-(1->4)-Mur2Ac(oyl-L-Ala-gamma-D-Glu-L-Lys-D-Ala-D-Ala)](n+1)-di-trans,octa-cis-undecaprenyl diphosphate + di-trans,octa-cis-undecaprenyl diphosphate + H(+) [RHEA:23708]
Member: UDP-N-acetylmuramoyl-tripeptide--D-alanyl-D-alanine ligase (EC 6.3.2.10). Genes: murF (COMX_00090, W7DLH2)
  D-alanyl-D-alanine + UDP-N-acetyl-alpha-D-muramoyl-L-alanyl-gamma-D-glutamyl-meso-2,6-diaminopimelate + ATP = UDP-N-acetyl-alpha-D-muramoyl-L-alanyl-gamma-D-glutamyl-meso-2,6-diaminopimeloyl-D-alanyl-D-alanine + ADP + phosphate + H(+) [RHEA:28374]
Member: phospho-N-acetylmuramoyl-pentapeptide-transferase (EC 2.7.8.13). Genes: mraY (COMX_00085, W7E4V3)
  UDP-N-acetyl-alpha-D-muramoyl-L-alanyl-gamma-D-glutamyl-meso-2,6-diaminopimeloyl-D-alanyl-D-alanine + di-trans,octa-cis-undecaprenyl phosphate = di-trans,octa-cis-undecaprenyl diphospho-N-acetyl-alpha-D-muramoyl-L-alanyl-D-glutamyl-meso-2,6-diaminopimeloyl-D-alanyl-D-alanine + UMP [RHEA:28386]
Member: undecaprenyldiphospho-muramoylpentapeptide beta-N-acetylglucosaminyltransferase (EC 2.4.1.227). Genes: murG (COMX_00070, W7DV04)
  di-trans,octa-cis-undecaprenyl diphospho-N-acetyl-alpha-D-muramoyl-L-alanyl-D-glutamyl-meso-2,6-diaminopimeloyl-D-alanyl-D-alanine + UDP-N-acetyl-alpha-D-glucosamine = di-trans,octa-cis-undecaprenyl diphospho-[N-acetyl-alpha-D-glucosaminyl-(1->4)]-N-acetyl-alpha-D-muramoyl-L-alanyl-D-glutamyl-meso-2,6-diaminopimeloyl-D-alanyl-D-alanine + UDP + H(+) [RHEA:31227]
Other members. Genes: COMX_02990 (W7DUN6), murJ (COMX_04820, W7E1T3)

Pathway: peptidoglycan biosynthesis (cell wall biogenesis) in Commensalibacter papalotli (ex Servin-Garciduenas et al. 2014).
